TRNA-queuosine biosynthesis in Stutzerimonas stutzeri A1501

Class: tRNA modification. Proteins placed by automatic annotation (unreviewed entries).

Member: preQ1 synthase (EC 1.7.1.13). Genes: queF (PST_1654, A4VK37)
  7-aminomethyl-7-carbaguanine + 2 NADP(+) = 7-cyano-7-carbaguanine + 2 NADPH + 3 H(+) [RHEA:13409]
Member: tRNA-guanosine(34) preQ1 transglycosylase (EC 2.4.2.29). Genes: tgt (PST_3051, A4VNZ1)
  7-aminomethyl-7-carbaguanine + guanosine(34) in tRNA = 7-aminomethyl-7-carbaguanosine(34) in tRNA + guanine [RHEA:24104]
Member: S-adenosylmethionine:tRNA ribosyltransferase-isomerase (EC 2.4.99.17). Genes: queA (PST_3052, A4VNZ2)
  7-aminomethyl-7-carbaguanosine(34) in tRNA + S-adenosyl-L-methionine = epoxyqueuosine(34) in tRNA + adenine + L-methionine + 2 H(+) [RHEA:32155]
Member: epoxyqueuosine reductase (EC 1.17.99.6). Genes: queG (PST_3674, A4VQP6)
  epoxyqueuosine(34) in tRNA + AH2 = queuosine(34) in tRNA + A + H2O [RHEA:32159]
